Lipopolysaccharide Biosynthesis / Recycling in Crocosphaera subtropica ATCC 51142
Subsystem of KBase model GCF_000017845.1, a genome-scale metabolic model of Crocosphaera subtropica ATCC 51142. It holds 10 reactions.
The model file names no subsystems; reactions are grouped by the subsystem or pathway that their identifiers have in BiGG, VMH, KEGG or MetaCyc, so a group may be only a fragment of its pathway.

- ATP + heptosyl-heptosyl-kdo2-lipidA -> ADP + 4 H+ + phospho-heptosyl-heptosyl-kdo2-lipidA in the cytosol. LPS heptose kinase I (LPS core synthesis), no gene assigned.
- ADP-L-glycero-D-manno-heptose + phospho-heptosyl-heptosyl-kdo2-lipidA -> ADP + heptosyl-phospho-heptosyl-heptosyl-kdo2-lipidA in the cytosol. heptosyltransferase III (LPS core synthesis), no gene assigned.
- ATP + heptosyl-phospho-heptosyl-heptosyl-kdo2-lipidA -> ADP + H+ + phospho-heptosyl-phospho-heptosyl-heptosyl-kdo2-lipidA in the cytosol. LPS heptose kinase II (LPS core synthesis), no gene assigned.
- CMP-KDO + phospho-heptosyl-phospho-heptosyl-heptosyl-kdo2-lipidA -> CMP + H+ + kdo-phospho-heptosyl-phospho-heptosyl-heptosyl-kdo2-lipidA in the cytosol. 3-deoxy-D-manno-octulosonic acid transferase III (LPS core biosynthesis), no gene assigned.
- 4 H+ + dTDP-rhamnose + kdo-phospho-heptosyl-phospho-heptosyl-heptosyl-kdo2-lipidA -> dTDP + inner core oligosaccharide lipid A in the cytosol. rhamnosyltransferase I (LPS core biosynthesis), no gene assigned.
- UDP-glucose + inner core oligosaccharide lipid A -> UDP + 4 H+ + glucosyl-inner core oligosaccharide lipid A in the cytosol. glucosyltransferase I (LPS core synthesis), no gene assigned.
- UDP-glucose + glucosyl-inner core oligosaccharide lipid A -> UDP + galactosyl-glucosyl-inner core oligosaccharide lipid A in the cytosol. galactosyltransferase I (LPS core synthesis), no gene assigned.
- UDP-glucose + galactosyl-glucosyl-inner core oligosaccharide lipid A -> UDP + glucosyl-galactosyl-glucosyl-inner core oligosaccharide lipid A in the cytosol. glucosyltransferase II (LPS core synthesis), no gene assigned.
- UDP-glucose + glucosyl-galactosyl-glucosyl-inner core oligosaccharide lipid A -> UDP + glucosyl-glucosyl-galactosyl-glucosyl-inner core oligosaccharide lipid A in the cytosol. glucosyltransferase III (LPS core synthesis), no gene assigned.
- ADP-L-glycero-D-manno-heptose + glucosyl-glucosyl-galactosyl-glucosyl-inner core oligosaccharide lipid A -> ADP + core oligosaccharide lipid A in the cytosol. heptosyltransferase IV (LPS core synthesis), no gene assigned.